Organism: Oropetium thomaeum
Source: MapMan bin assignment (PLAZA 5.0)

Genes assigned to this bin (1):
- Ot_Chr2_g06527

MapMan bin: Cell cycle organisation > DNA replication > initiation > CDC45-recruitment factor (MCM10)
Identifier: 13.2.2.3
Parent bin: Cell cycle organisation > DNA replication > initiation
